Carbon fixation in photosynthetic organisms in Photobacterium phosphoreum
Subsystem of Photobacterium_phosphoreum_A12_bc58__testmultiplegenomes.RAST.fbamodel (TheMEMOLab/SalmonMicrobialGenomeAtlas_SMGA), a genome-scale metabolic model of Photobacterium phosphoreum. It holds 3 reactions and 5 genes.
The model file names no subsystems; reactions are grouped by the subsystem or pathway that their identifiers have in BiGG, VMH, KEGG or MetaCyc, so a group may be only a fragment of its pathway.

1. Sedoheptulose 1,7-bisphosphate D-glyceraldehyde-3-phosphate-lyase, EC 4.1.2.-, 4.1.2.13
   Sedoheptulose 1,7-bisphosphate <-> Glycerone-phosphate + D-Erythrose4-phosphate  (cytosol_0)
   Genes: Photobacterium_phosphoreum_A12_bc58__testmultiplegenomes.RAST.CDS.99 or Photobacterium_phosphoreum_A12_bc58__testmultiplegenomes.RAST.CDS.2199

2. D Fructose 6 phosphate D glyceraldehyde 3 phosphate glycolaldehyde transferase, EC 2.2.1.1
   D-fructose-6-phosphate + Glyceraldehyde3-phosphate <-> D-Xylulose5-phosphate + D-Erythrose4-phosphate  (cytosol_0)
   Genes: Photobacterium_phosphoreum_A12_bc58__testmultiplegenomes.RAST.CDS.113 or Photobacterium_phosphoreum_A12_bc58__testmultiplegenomes.RAST.CDS.3875

3. ATP:D-ribulose-5-phosphate 1-phosphotransferase, EC 2.7.1.19
   ATP + D-Ribulose5-phosphate -> ADP + H+ + D-Ribulose 1,5-bisphosphate  (cytosol_0)
   Genes: Photobacterium_phosphoreum_A12_bc58__testmultiplegenomes.RAST.CDS.353

Genes: Photobacterium_phosphoreum_A12_bc58__testmultiplegenomes.RAST.CDS.99, Photobacterium_phosphoreum_A12_bc58__testmultiplegenomes.RAST.CDS.2199, Photobacterium_phosphoreum_A12_bc58__testmultiplegenomes.RAST.CDS.113, Photobacterium_phosphoreum_A12_bc58__testmultiplegenomes.RAST.CDS.3875, Photobacterium_phosphoreum_A12_bc58__testmultiplegenomes.RAST.CDS.353